# gene31631-v1.0-hybrid targets

Organism: Fragaria vesca
Source: PlantRegMap
Method: promoter motif matches that lie in conserved elements or pass the FunTFBS conservation filter

Targets with a motif in a conserved element (50):
gene05873-v1.0-hybrid, gene01563-v1.0-hybrid, gene10038-v1.0-hybrid, gene02452-v1.0-hybrid, gene11461-v1.0-hybrid, gene13451-v1.0-hybrid, gene06786-v1.0-hybrid, gene26544-v1.0-hybrid, gene20849-v1.0-hybrid, gene15765-v1.0-hybrid, gene07438-v1.0-hybrid, gene19107-v1.0-hybrid, gene25055-v1.0-hybrid, gene01173-v1.0-hybrid, gene03311-v1.0-hybrid, gene25027-v1.0-hybrid, gene09015-v1.0-hybrid, gene14751-v1.0-hybrid, gene07903-v1.0-hybrid, gene07082-v1.0-hybrid, gene11899-v1.0-hybrid, gene18240-v1.0-hybrid, gene14630-v1.0-hybrid, gene04785-v1.0-hybrid, gene06534-v1.0-hybrid,
gene33938-v1.0-hybrid, gene25026-v1.0-hybrid, gene31881-v1.0-hybrid, gene07085-v1.0-hybrid, gene08322-v1.0-hybrid, gene25646-v1.0-hybrid, gene19199-v1.0-hybrid, gene09632-v1.0-hybrid, gene09016-v1.0-hybrid, gene02545-v1.0-hybrid, gene25647-v1.0-hybrid, gene32299-v1.0-hybrid, gene25091-v1.0-hybrid, gene26545-v1.0-hybrid, gene30875-v1.0-hybrid, gene04896-v1.0-hybrid, gene23479-v1.0-hybrid, gene22036-v1.0-hybrid, gene16073-v1.0-hybrid, gene03698-v1.0-hybrid, gene11684-v1.0-hybrid, gene14444-v1.0-hybrid, gene02546-v1.0-hybrid, gene25886-v1.0-hybrid, gene02714-v1.0-hybrid
